MapMan bin: Protein translocation > nucleus > nucleocytoplasmic transport
Species: Setaria italica
Database: MapMan bin assignment (PLAZA 5.0)
Identifier: 23.5.1
Parent bin: Protein translocation > nucleus
Child terms with annotated genes: Protein translocation > nucleus > nucleocytoplasmic transport > nuclear pore complex (NPC) (42); Protein translocation > nucleus > nucleocytoplasmic transport > cargo receptor activities (27); Protein translocation > nucleus > nucleocytoplasmic transport > GTPase (Ran) (4); Protein translocation > nucleus > nucleocytoplasmic transport > Ran-activating protein (Ran-GAP) (3); Protein translocation > nucleus > nucleocytoplasmic transport > Ran-activation accessory protein (RanBP1) (2); Protein translocation > nucleus > nucleocytoplasmic transport > RanGDP-specific nuclear import factor (NTF2) (3)

Protein translocation > nucleus > nucleocytoplasmic transport > nuclear pore complex (NPC) (42):
- Seita.1G044300
- Seita.1G090600
- Seita.1G274800
- Seita.1G316200
- Seita.1G334300
- Seita.2G044000
- Seita.2G108200
- Seita.2G131600
- Seita.2G226900
- Seita.2G227000
- Seita.2G437000
- Seita.2G445200
- Seita.3G144100
- Seita.3G175400
- Seita.3G277300
- Seita.3G315600
- Seita.4G271000
- Seita.5G001700
- Seita.5G141500
- Seita.5G229800
- Seita.5G238600
- Seita.5G315300
- Seita.5G387300
- Seita.5G428700
- Seita.6G009900
- Seita.6G010200
- Seita.6G099900
- Seita.7G105700
- Seita.7G231000
- Seita.7G310400
- Seita.7G335200
- Seita.8G000600
- Seita.8G003800
- Seita.8G213100
- Seita.9G062800
- Seita.9G079300
- Seita.9G100700
- Seita.9G285600
- Seita.9G404900
- Seita.9G484200
- Seita.9G485300
- Seita.9G523200

Protein translocation > nucleus > nucleocytoplasmic transport > cargo receptor activities (27):
Seita.1G159800, Seita.5G164900, Seita.9G454600, Seita.7G051600, Seita.5G059300, Seita.2G438200, Seita.5G111900, Seita.2G387400, Seita.9G223200, Seita.7G268000, Seita.2G442800, Seita.9G003700, Seita.3G002700, Seita.8G144200, Seita.9G117600, Seita.2G111900, Seita.9G127200, Seita.2G364900, Seita.8G243400, Seita.3G328400, Seita.5G160800, Seita.7G165800, Seita.7G212400, Seita.4G195400, Seita.3G279300,
Seita.9G222800, Seita.8G245900

Protein translocation > nucleus > nucleocytoplasmic transport > GTPase (Ran) (4):
- Seita.3G137600
- Seita.4G224900
- Seita.5G223300
- Seita.5G244500

Protein translocation > nucleus > nucleocytoplasmic transport > Ran-activating protein (Ran-GAP) (3):
Seita.3G244900, Seita.5G145400, Seita.9G148500

Protein translocation > nucleus > nucleocytoplasmic transport > Ran-activation accessory protein (RanBP1) (2):
Seita.9G440200, Seita.3G277900

Protein translocation > nucleus > nucleocytoplasmic transport > RanGDP-specific nuclear import factor (NTF2) (3):
- Seita.6G223900
- Seita.5G344300
- Seita.2G266800
